CTP biosynthesis via de novo pathway in Allobosea caraganae

Class: Pyrimidine metabolism. Proteins placed by automatic annotation (unreviewed entries).

Sub-pathway: UDP from UMP (UMPK route)
Step 1 of 1: UMP kinase (EC 2.7.4.22). Genes: pyrH (DWE98_14855, A0A370L522)
  UMP + ATP = UDP + ADP [RHEA:24400]

Sub-pathway: CTP from UDP
Step 2 of 2: CTP synthase (glutamine hydrolyzing) (EC 6.3.4.2). Genes: pyrG (DWE98_14995, A0A370L5H4)
  UTP + L-glutamine + ATP + H2O = CTP + L-glutamate + ADP + phosphate + 2 H(+) [RHEA:26426]
  L-glutamine + H2O = L-glutamate + NH4(+) [RHEA:15889]
  UTP + NH4(+) + ATP = CTP + ADP + phosphate + 2 H(+) [RHEA:16597]
